Nucleotide excision repair - Xylanimonas cellulosilytica
KEGG pathway xce03420
Organism: Xylanimonas cellulosilytica (Prokaryotes > Bacteria > Actinomycetota > Xylanimonas)
Derived from the reference map by orthology, which does not show that the pathway is active here.
Class: Genetic Information Processing > Replication and repair

[Genes]
- Xcel_2685: transcription-repair coupling factor [K03723; EC 5.6.2.4]
- Xcel_1542: excinuclease ABC, [K03701]
- Xcel_1529: excinuclease ABC, [K03702]
- Xcel_1544: excinuclease ABC, [K03703]
